Organism: Halomonas urumqiensis. Proteins placed by automatic annotation (unreviewed entries).

Sub-pathway: D-glyceraldehyde 3-phosphate and glycerone phosphate from D-glucose
Step 2 of 4: glucose-6-phosphate isomerase (EC 5.3.1.9). Genes: pgi (C1H70_15690, A0A2N7UCP5), pgi (C1H70_02835, A0A2N7UP37)
  alpha-D-glucose 6-phosphate = beta-D-fructose 6-phosphate [RHEA:11816]
Step 3 of 4: diphosphate--fructose-6-phosphate 1-phosphotransferase (EC 2.7.1.90). Genes: pfp (C1H70_12955, A0A2N7UFL2)
  beta-D-fructose 6-phosphate + diphosphate = beta-D-fructose 1,6-bisphosphate + phosphate + H(+) [RHEA:13613]
Step 4 of 4: fructose-bisphosphate aldolase (EC 4.1.2.13). Genes: fba (C1H70_07805, A0A2N7UKI2)
  beta-D-fructose 1,6-bisphosphate = D-glyceraldehyde 3-phosphate + dihydroxyacetone phosphate [RHEA:14729]

Sub-pathway: D-glyceraldehyde 3-phosphate from glycerone phosphate
Step 1 of 1: triose-phosphate isomerase (EC 5.3.1.1). Genes: tpiA (C1H70_06190, A0A2N7UL17)
  D-glyceraldehyde 3-phosphate = dihydroxyacetone phosphate [RHEA:18585]

Sub-pathway: pyruvate from D-glyceraldehyde 3-phosphate
Step 2 of 5: phosphoglycerate kinase (EC 2.7.2.3). Genes: pgk (C1H70_07810, A0A2N7UKJ2)
  (2R)-3-phosphoglycerate + ATP = (2R)-3-phospho-glyceroyl phosphate + ADP [RHEA:14801]
Step 3 of 5: phosphoglycerate mutase (2,3-diphosphoglycerate-dependent) (EC 5.4.2.11); phosphoglycerate mutase (2,3-diphosphoglycerate-independent) (EC 5.4.2.12). Genes: gpmI (C1H70_07100, A0A2N7UK62)
  (2R)-2-phosphoglycerate = (2R)-3-phosphoglycerate [RHEA:15901]
Step 4 of 5: phosphopyruvate hydratase (EC 4.2.1.11). Genes: eno (C1H70_08735, A0A2N7UIP0)
  (2R)-2-phosphoglycerate = phosphoenolpyruvate + H2O [RHEA:10164]
Step 5 of 5: pyruvate kinase (EC 2.7.1.40). Genes: pyk (C1H70_10025, A0A2N7UHN9), pyk (C1H70_06040, A0A2N7UKX9), pyk (C1H70_03750, A0A2N7UM67), pyk (C1H70_02845, A0A2N7UPA3)
  pyruvate + ATP = phosphoenolpyruvate + ADP + H(+) [RHEA:18157]

Pathway: glycolysis (carbohydrate degradation) in Halomonas urumqiensis.
